EMBL GEMs Lewinella cohaerens DSM 23179: Arginine and proline metabolism
Organism: Lewinella cohaerens DSM 23179
30 reactions and 25 genes.
The model file names no subsystems; reactions are grouped by the subsystem or pathway that their identifiers have in BiGG, VMH, KEGG or MetaCyc, so a group may be only a fragment of its pathway.

- N2-Acetyl-L-ornithine + H2O -> Acetate + Ornithine in the cytosol. Acetylornithine deacetylase (EC 3.5.1.16), encoded by WP_020534471.1.
- Carbamoyl phosphate + Ornithine <-> L-Citrulline + H+ + Phosphate in the cytosol. Ornithine carbamoyltransferase (EC 2.1.3.3), encoded by WP_020538447.1.
- L-Aspartate + ATP + L-Citrulline -> AMP + N(omega)-(L-Arginino)succinate + H+ + Diphosphate in the cytosol. Argininosuccinate synthase (EC 6.3.4.5), encoded by WP_020534993.1.
- N(omega)-(L-Arginino)succinate <-> L-Arginine + Fumarate in the cytosol. Argininosuccinate lyase (EC 4.3.2.1), encoded by WP_020538269.1.
- L-Arginine + H+ -> Agmatine + CO2 in the cytosol. Arginine decarboxylase (EC 4.1.1.19), encoded by WP_020538764.1.
- Agmatine + H2O -> Putrescine + Urea in the cytosol. Agmatinase (EC 3.5.3.11), encoded by WP_020536972.1.
- 2-Oxoglutarate + Putrescine -> 4-Aminobutanal + L-Glutamate in the cytosol. Putrescine Transaminase (EC 2.6.1.82), encoded by WP_020534605.1 or WP_020537283.1.
- 4-Aminobutanal + H2O + NAD+ -> 4-Aminobutanoate + 2 H+ + NADH in the cytosol. Aminobutyraldehyde dehydrogenase (EC 1.2.1.3), encoded by WP_020538904.1.
- 4-Aminobutanoate + 2-Oxoglutarate -> L-Glutamate + Succinic semialdehyde in the cytosol. 4-aminobutyrate transaminase (EC 2.6.1.19), encoded by WP_020534605.1 or WP_020535182.1.
- Acetyl-CoA + L-Glutamate -> N-Acetyl-L-glutamate + CoA + H+ in the cytosol. N-acetylglutamate synthase (EC 2.3.1.1), no gene assigned.
- N-Acetyl-L-glutamate + ATP -> N-Acetyl-L-glutamyl 5-phosphate + ADP in the cytosol. Acetylglutamate kinase (EC 2.7.2.8), encoded by WP_020538452.1.
- N-Acetyl-L-glutamate 5-semialdehyde + NADP+ + Phosphate <-> N-Acetyl-L-glutamyl 5-phosphate + H+ + NADPH in the cytosol. N-acetyl-g-glutamyl-phosphate reductase (EC 1.2.1.38), encoded by WP_020534994.1.
- N2-Acetyl-L-ornithine + 2-Oxoglutarate <-> N-Acetyl-L-glutamate 5-semialdehyde + L-Glutamate in the cytosol. Acetylornithine transaminase (EC 2.6.1.11), encoded by WP_020534995.1 or WP_020537283.1.
- N-Acetyl-L-glutamate 5-semialdehyde + H2O -> Acetate + L-Glutamate 5-semialdehyde in the cytosol. N-acetylornithine deacetylase, encoded by WP_020534471.1.
- L-Glutamate 5-semialdehyde -> 1-Pyrroline-5-carboxylate + H+ + H2O in the cytosol. L-glutamate 5-semialdehyde dehydratase (spontaneous), spontaneous (no gene).
- 1-Pyrroline-5-carboxylate + 2 H2O + NAD+ -> L-Glutamate + H+ + NADH in the cytosol. 1-pyrroline-5-carboxylate dehydrogenase (EC 1.5.1.12), encoded by WP_020537635.1.
- ATP + L-Glutamate -> ADP + L-Glutamate 5-phosphate in the cytosol. Glutamate 5-kinase (EC 2.7.2.11), encoded by WP_020536334.1.
- L-Glutamate 5-phosphate + H+ + NADPH -> L-Glutamate 5-semialdehyde + NADP+ + Phosphate in the cytosol. Glutamate-5-semialdehyde dehydrogenase (EC 1.2.1.41), encoded by WP_020537392.1.
- 1-Pyrroline-5-carboxylate + 2 H+ + NADPH -> NADP+ + L-Proline in the cytosol. Pyrroline-5-carboxylate reductase (EC 1.5.1.2), encoded by WP_020534211.1.
- H2O + NAD+ + Succinic semialdehyde -> 2 H+ + NADH + Succinate in the cytosol. Succinate-semialdehyde dehydrogenase (NAD) (EC 1.2.1.24), encoded by WP_020534548.1.
- H2O + NADP+ + Succinic semialdehyde -> 2 H+ + NADPH + Succinate in the cytosol. Succinate-semialdehyde dehydrogenase (NADP) (EC 1.2.1.79), encoded by WP_020534548.1.
- S-Adenosylmethioninamine + Putrescine -> 5-Methylthioadenosine + H+ + Spermidine in the cytosol. Spermidine synthase (EC 2.5.1.16), encoded by WP_020536080.1 or WP_020536205.1.
- 5-Methylthioadenosine + Phosphate -> Adenine + 5-Methylthio-5-deoxy-D-ribose 1-phosphate in the cytosol. 5  methylthioadenosine phosphorylase (EC 2.4.2.28), no gene assigned.
- 5-Methylthio-5-deoxy-D-ribose 1-phosphate <-> 5-Methylthio-5-deoxy-D-ribulose 1-phosphate in the cytosol. 5-methylthioribose-1-phosphate isomerase (EC 5.3.1.23), encoded by WP_020536198.1.
- 5-Methylthio-5-deoxy-D-ribulose 1-phosphate -> H2O + 2,3-diketo-5-methylthio-1-phosphopentane in the cytosol. 5-Methylthio-5-deoxy-D-ribulose 1-phosphate dehydratase (EC 4.2.1.109), no gene assigned.
- H2O + O2 + 2,3-diketo-5-methylthio-1-phosphopentane -> Formate + 2 H+ + Phosphate + 2-keto-4-methylthiobutyrate in the cytosol. 2,3-diketo-5-methylthio-1-phosphopentane degradation reaction, no gene assigned.
- Ornithine -> Ammonium + L-Proline in the cytosol. Ornithine cyclodeaminase (EC 4.3.1.12), encoded by WP_020538849.1.
- 2-Oxoglutarate + Ornithine -> L-Glutamate + L-Glutamate 5-semialdehyde in the cytosol. Ornithine transaminase (EC 2.6.1.13), encoded by WP_020537283.1.
- S-Adenosyl-L-methionine + H+ -> S-Adenosylmethioninamine + CO2 in the cytosol. Adenosylmethionine decarboxylase (EC 4.1.1.50), encoded by WP_020536204.1.
- 2 ATP + L-Glutamine + H2O + Bicarbonate -> 2 ADP + Carbamoyl phosphate + L-Glutamate + 2 H+ + Phosphate in the cytosol. Carbamoyl-phosphate synthase (glutamine-hydrolysing) (EC 6.3.5.5), encoded by WP_020534614.1 or WP_020538430.1 or (WP_020534614.1 and WP_020538430.1).

Genes: WP_020534605.1, WP_020535182.1, WP_020538904.1, WP_020538452.1, WP_020534471.1, WP_020534995.1, WP_020537283.1, WP_020536204.1, WP_020536972.1, WP_020534994.1, WP_020538764.1, WP_020538269.1, WP_020534993.1, WP_020534614.1, WP_020538430.1, WP_020537392.1, WP_020536334.1, WP_020536198.1, WP_020538447.1, WP_020538849.1, WP_020537635.1, WP_020534211.1, WP_020536080.1, WP_020536205.1, WP_020534548.1